pAo_RIB40 (panAsp-GEM): Nucleotide salvage pathway
Organism: Aspergillus oryzae
59 reactions and 18 genes.

reaction | equation | compartment | EC | gene rule | PMID
r1118: S-methyl-5-thioadenosine phosphorylase | deoxyinosine + phosphate <-> 2-deoxyribose 1-phosphate + hypoxanthine | cytoplasm | 2.4.2.1 | cluster_3317 | -
r1121: S-methyl-5-thioadenosine phosphorylase | hypoxanthine + D-ribose 1-phosphate <-> inosine + phosphate | cytoplasm | 2.4.2.1 | cluster_3317 | -
r1149: Adenosine kinase | ATP + inosine -> ADP + IMP | cytoplasm | 2.7.1.73 | cluster_11822 | -
r1162: 5-nucleotidase | IMP + H2O -> inosine + phosphate | cytoplasm | 3.1.3.5 | cluster_847 | -
r1151: Xanthine-guanine phosphoribosyltransferase | hypoxanthine + 5-phospho-alpha-D-ribose 1-diphosphate -> IMP + diphosphate | cytoplasm | 2.4.2.8 | cluster_14428 | -
r1119: S-methyl-5-thioadenosine phosphorylase | deoxyadenosine + phosphate <-> adenine + 2-deoxyribose 1-phosphate | cytoplasm | 2.4.2.1 | cluster_3317 | -
r1114: Adenine phosphoribosyltransferase | adenine + 5-phospho-alpha-D-ribose 1-diphosphate -> AMP + diphosphate | cytoplasm | 2.4.2.7 | cluster_14760 | -
r1122: S-methyl-5-thioadenosine phosphorylase | adenine + D-ribose 1-phosphate <-> adenosine + phosphate | cytoplasm | 2.4.2.1 | cluster_3317 | -
r1115: Adenosine deaminase | adenosine + H2O -> inosine + NH3 | cytoplasm | 3.5.4.4 | cluster_10778 or cluster_11909 or cluster_2909 | -
r1127: Purine nucleosidase | adenosine + H2O -> adenine + D-ribose | cytoplasm | 3.2.2.1 | cluster_7713 | -
r1148: Adenosine deaminase | adenine + H2O -> hypoxanthine + NH3 | cytoplasm | 3.5.4.2 | cluster_11909 | -
r1128: Adenosine kinase | adenosine + ATP -> ADP + AMP | cytoplasm | 2.7.1.20 | cluster_11822 | -
r1120: S-methyl-5-thioadenosine phosphorylase | deoxyguanosine + phosphate <-> 2-deoxyribose 1-phosphate + guanine | cytoplasm | 2.4.2.1 | cluster_3317 | -
r1124: S-methyl-5-thioadenosine phosphorylase | guanosine + phosphate <-> guanine + D-ribose 1-phosphate | cytoplasm | 2.4.2.1 | cluster_3317 | -
r1152: Xanthine-guanine phosphoribosyltransferase | guanine + 5-phospho-alpha-D-ribose 1-diphosphate -> GMP + diphosphate | cytoplasm | 2.4.2.8 | cluster_14428 | -
r1161: 5-nucleotidase | GMP + H2O -> guanosine + phosphate | cytoplasm | 3.1.3.5 | cluster_847 | -
r1126: Purine nucleosidase | guanosine + H2O -> guanine + D-ribose | cytoplasm | 3.2.2.1 | cluster_7713 | -
r1150: Adenosine kinase | ATP + guanosine -> ADP + GMP | cytoplasm | 2.7.1.73 | cluster_11822 | -
r1123: S-methyl-5-thioadenosine phosphorylase | D-ribose 1-phosphate + xanthine <-> phosphate + xanthosine | cytoplasm | 2.4.2.1 | cluster_3317 | -
r1125: Xanthine-guanine phosphoribosyltransferase | 5-phospho-alpha-D-ribose 1-diphosphate + xanthine -> diphosphate + xanthosine 5'-phosphate | cytoplasm | 2.4.2.22 | cluster_14428 | -
r1163: 5-nucleotidase | xanthosine 5'-phosphate + H2O -> phosphate + xanthosine | cytoplasm | 3.1.3.5 | cluster_847 | -
r1129: Adenylate kinase | AMP + ATP <-> 2 ADP | cytoplasm | 2.7.4.3 | cluster_14819 or cluster_15188 | -
r1130: Adenylate kinase | AMP + GTP <-> ADP + GDP | cytoplasm | 2.7.4.3 | cluster_14819 | -
r1132: Adenylate kinase | AMP + ATP <-> 2 ADP | mitochondrion | 2.7.4.3 | cluster_15188 | -
r1133: Adenylate kinase | AMP + GTP <-> ADP + GDP | mitochondrion | 2.7.4.3 | cluster_15188 | -
r1134: Adenylate kinase | AMP + ITP <-> ADP + IDP | mitochondrion | 2.7.4.3 | cluster_15188 | -
r1135: Nucleoside diphosphate kinase | ATP + UDP <-> ADP + UTP | cytoplasm | 2.7.4.6 | cluster_17905 | -
r1172: Ribonucleoside-triphosphate reductase | thioredoxin dithiol + UTP -> dUTP + thioredoxin disulfide | cytoplasm | 1.17.4.2 | cluster_10561 | -
r1138: Nucleoside diphosphate kinase | ATP + dUDP <-> ADP + dUTP | cytoplasm | 2.7.4.6 | cluster_17905 | -
r1142: Nucleoside diphosphate kinase | ATP + GDP <-> ADP + GTP | cytoplasm | 2.7.4.6 | cluster_17905 | -
r1144: Adenylate kinase | ATP + dAMP <-> ADP + dADP | cytoplasm | 2.7.4.11 | cluster_14819 or cluster_15188 | -
r1141: Nucleoside diphosphate kinase | ATP + dADP <-> ADP + dATP | cytoplasm | 2.7.4.6 | cluster_17905 | -
r1153: Pyrimidine-5-nucleotide nucleosidase | CMP + H2O -> cytosine + D-ribose 5-phosphate | cytoplasm | 3.2.2.10 | - | -
r1154: 5-nucleotidase | dUMP + H2O -> deoxyuridine + phosphate | cytoplasm | 3.1.3.5 | cluster_847 | -
r1155: 5-nucleotidase | dTMP + H2O -> thymidine + phosphate | cytoplasm | 3.1.3.5 | cluster_847 | -
r1156: 5-nucleotidase | dAMP + H2O -> deoxyadenosine + phosphate | cytoplasm | 3.1.3.5 | cluster_847 | -
r1157: 5-nucleotidase | dGMP + H2O -> deoxyguanosine + phosphate | cytoplasm | 3.1.3.5 | cluster_847 | -
r1158: 5-nucleotidase | dCMP + H2O -> deoxycytidine + phosphate | cytoplasm | 3.1.3.5 | cluster_847 | -
r1159: 5-nucleotidase | CMP + H2O -> cytidine + phosphate | cytoplasm | 3.1.3.5 | cluster_847 | -
r1160: 5-nucleotidase | AMP + H2O -> adenosine + phosphate | cytoplasm | 3.1.3.5 | cluster_847 | -
r1165: Ribonucleoside-diphosphate reductase | ADP + thioredoxin dithiol -> dADP + thioredoxin disulfide | cytoplasm | 1.17.4.1 | cluster_3126 | -
r1166: Ribonucleoside-diphosphate reductase | GDP + thioredoxin dithiol -> dGDP + thioredoxin disulfide | cytoplasm | 1.17.4.1 | cluster_3126 | -
r1137: Nucleoside diphosphate kinase | ATP + dGDP <-> ADP + dGTP | cytoplasm | 2.7.4.6 | cluster_17905 | -
r1168: Ribonucleoside-diphosphate reductase | thioredoxin dithiol + UDP -> dUDP + thioredoxin disulfide | cytoplasm | 1.17.4.1 | cluster_3126 | -
r1169: Ribonucleoside-triphosphate reductase | ATP + thioredoxin dithiol -> dATP + thioredoxin disulfide | cytoplasm | 1.17.4.2 | cluster_10561 | -
r1170: Ribonucleoside-triphosphate reductase | GTP + thioredoxin dithiol -> dGTP + thioredoxin disulfide | cytoplasm | 1.17.4.2 | cluster_10561 | -
r1173: Nucleoside diphosphatase | H2O + UDP -> phosphate + UMP | cytoplasm | 3.6.1.6 | cluster_4462 or cluster_6798 | -
r1164: 5-nucleotidase | UMP + H2O -> phosphate + uridine | cytoplasm | 3.1.3.5 | cluster_847 | -
r1175: Nucleoside diphosphatase | GDP + H2O -> GMP + phosphate | cytoplasm | 3.6.1.6 | cluster_4462 or cluster_6798 | -
r1177: Thymidylate kinase | ATP + dTMP <-> ADP + dTDP | cytoplasm | 2.7.4.9 | cluster_15783 | -
r1140: Nucleoside diphosphate kinase | ATP + dTDP <-> ADP + dTTP | cytoplasm | 2.7.4.6 | cluster_17905 | -
r1178: Uridylate kinase | ATP + dCMP <-> ADP + dCDP | cytoplasm | 2.7.4.14 | cluster_15353 | -
r1139: Nucleoside diphosphate kinase | ATP + dCDP <-> ADP + dCTP | cytoplasm | 2.7.4.6 | cluster_17905 | -
r1179: Uridylate kinase | ATP + CMP <-> ADP + CDP | cytoplasm | 2.7.4.14 | cluster_15353 | -
r1136: Nucleoside diphosphate kinase | ATP + CDP <-> ADP + CTP | cytoplasm | 2.7.4.6 | cluster_17905 | -
r1171: Ribonucleoside-triphosphate reductase | CTP + thioredoxin dithiol -> dCTP + thioredoxin disulfide | cytoplasm | 1.17.4.2 | cluster_10561 | -
r1167: Ribonucleoside-diphosphate reductase | CDP + thioredoxin dithiol -> dCDP + thioredoxin disulfide | cytoplasm | 1.17.4.1 | cluster_3126 | -
r1131: Adenylate kinase | AMP + ITP <-> ADP + IDP | cytoplasm | 2.7.4.3 | cluster_14819 | -
r1143: Nucleoside diphosphate kinase | ATP + IDP <-> ADP + ITP | cytoplasm | 2.7.4.6 | cluster_17905 | -